Organism: Bos taurus

Inferred computationally, by protein orthology, from the curated human pathway; names of forms and residue numbers follow that pathway's proteins.

Steps, following the curated links (steps without a link are placed after those that make their inputs):

(1) CRPPA dimer transfers cytidylyl to Rbt5P
Inputs: CTP + RboP + H+
Outputs: PPi + CDP-ribitol
Location: cytosol
Enzyme or catalyst: CRPPA dimer, D-ribitol-5-phosphate cytidylyltransferase activity (EC 2.7.7.40)
Where:
  RboP = D-ribitol 5-phosphate(2-)
  CRPPA dimer = complex of 2 CRPPA
References, PMID: 22522420, 26687144, 27909055, 23390185, 27130732
Followed by: step 2

(2) SLC35A1,4 import CDP-ribitol
Inputs: CDP-ribitol [cytosol] + CDP [Golgi lumen]
Outputs: CDP [cytosol] + CDP-ribitol [Golgi lumen]
Enzyme or catalyst: SLC35A1 [Golgi membrane], pyrimidine nucleotide transmembrane transporter activity
References, PMID: 34015330
Followed by: step 5, step 4

(3) Glycosylated alpha-DAG1 localizes to Golgi
Inputs: GalNAc-GlcNAc-Man6P-DAG1 [endoplasmic reticulum lumen]
Outputs: Core M3-DAG1 [Golgi lumen]
Where:
  GalNAc-GlcNAc-Man6P-DAG1: with O-mannosyl-L-threonine at 367, O-mannosyl-L-threonine at 423, O-mannosyl-L-threonine at 481
  Core M3-DAG1: with O-mannosyl-L-threonine at 367, O-mannosyl-L-threonine at 423, O-mannosyl-L-threonine at 481
References, PMID: 15979504, 27903609, 36594468
Follows, from another pathway: POMK 6-phosphorylates mannose in GalNAc-GlcNAc-Man-DAG1
Followed by: step 4
Leads on, in another pathway, to: POMGNT1 transfers GlcNAc from UDP-GlcNAc to Man-O-Ser-DAG1

(4) FKTN transfers RboP to GalNAc-GlcNAc-ManP-DAG1
Inputs: CDP-ribitol + Core M1,2,3-DAG1
Outputs: H+ + RboP-GalNAc-GlcNAc-Man6P-DAG1 + CMP
Location: Golgi lumen
Enzyme or catalyst: FKRP:FKTN:RXYLT1 [Golgi membrane], phosphotransferase activity, for other substituted phosphate groups (active unit: FKTN) (EC 2.7.8)
Where:
  Core M1,2,3-DAG1: with O-mannosyl-L-threonine at 423, O-mannosyl-L-threonine at 481, O-mannosyl-L-threonine at 367
  RboP-GalNAc-GlcNAc-Man6P-DAG1: with O-mannosyl-L-threonine at 367, O-mannosyl-L-threonine at 423, O-mannosyl-L-threonine at 481
  CMP = cytidine 5'-monophosphate(2-)
  FKRP:FKTN:RXYLT1 = complex of FKRP dimer, FKTN, RXYLT1
  FKRP dimer = complex of 2 Mg2+, 2 FKRP
References, PMID: 26923585, 14627679, 17044012, 27493216, 29477842, 10545611, 17030669, 17034757, 11709191, 18195152
Follows, from another pathway: POMT1:POMT2 transfers Man from Dol-P-Man to DAG1(30-653); MGAT5B transfers GlcNAc from UDP-GlcNAc to GlcNAc-Man-DAG1
Followed by: step 5

(5) FKRP dimer transfers RboP to matriglycan chain
Inputs: CDP-ribitol + RboP-GalNAc-GlcNAc-Man6P-DAG1
Outputs: H+ + RboP-RboP-GalNAc-GlcNAc-Man6P-DAG1 + CMP
Location: Golgi lumen
Enzyme or catalyst: FKRP:FKTN:RXYLT1 [Golgi membrane], phosphotransferase activity, for other substituted phosphate groups (active unit: FKRP dimer) (EC 2.7.8)
Where:
  RboP-RboP-GalNAc-GlcNAc-Man6P-DAG1: with O-mannosyl-L-threonine at 367, O-mannosyl-L-threonine at 423, O-mannosyl-L-threonine at 481
References, PMID: 26923585, 15121789, 11741828, 31949166, 29477842, 11592034
Followed by: step 6

(6) RXYLT1 transfers initial Xyl to matriglycan chain
Inputs: UDP-Xyl + RboP-RboP-GalNAc-GlcNAc-Man6P-DAG1
Outputs: UDP + H+ + Xyl-RboP-RboP-GalNAc-GlcNAc-Man6P-DAG1
Location: Golgi lumen
Enzyme or catalyst: FKRP:FKTN:RXYLT1 [Golgi membrane], ribitol beta-1,4-xylosyltransferase activity (active unit: RXYLT1)
Where:
  UDP-Xyl = UDP-alpha-D-xylose(2-)
  Xyl-RboP-RboP-GalNAc-GlcNAc-Man6P-DAG1: with O-mannosyl-L-threonine at 367, O-mannosyl-L-threonine at 423, O-mannosyl-L-threonine at 481
References, PMID: 23217329, 27733679, 29477842
Followed by: step 7

(7) B4GAT1:LARGE transfers initial GlcA to matriglycan chain
Inputs: UDP-GlcA + Xyl-RboP-RboP-GalNAc-GlcNAc-Man6P-DAG1
Outputs: UDP + H+ + GlcA-Xyl-RboP-RboP-GalNAc-GlcNAc-Man6P-DAG1
Location: Golgi lumen
Enzyme or catalyst: B4GAT1:LARGE [Golgi membrane], glucuronosyltransferase activity (active unit: B4GAT1:Mn2+) (EC 2.4.1.17)
Where:
  UDP-GlcA = UDP-alpha-D-glucuronate(3-)
  GlcA-Xyl-RboP-RboP-GalNAc-GlcNAc-Man6P-DAG1: with O-mannosyl-L-threonine at 367, O-mannosyl-L-threonine at 423, O-mannosyl-L-threonine at 481
  B4GAT1:LARGE = complex of B4GAT1:Mn2+, LARGE1,2
  B4GAT1:Mn2+ = complex of Mn2+, B4GAT1
  LARGE1,2 = any of LARGE2, LARGE1
References, PMID: 25279697, 19587235, 25279699, 23359570
Followed by: step 8

(8) LARGE1,2 elongates matriglycan chain with Xyl
Inputs: UDP-Xyl + GlcA-Xyl-RboP-RboP-GalNAc-GlcNAc-Man6P-DAG1
Outputs: UDP + H+ + Xyl-GlcA-Xyl-RboP-RboP-GalNAc-GlcNAc-Man6P-DAG1
Location: Golgi lumen
Enzyme or catalyst: B4GAT1:LARGE [Golgi membrane], UDP-xylosyltransferase activity (active unit: LARGE1,2)
Where:
  Xyl-GlcA-Xyl-RboP-RboP-GalNAc-GlcNAc-Man6P-DAG1: with O-mannosyl-L-threonine at 367, O-mannosyl-L-threonine at 423, O-mannosyl-L-threonine at 481
References, PMID: 23125099, 12966029, 22223806
Followed by: step 9

(9) LARGE1,2 elongates matriglycan chain with GlcA
Inputs: UDP-GlcA + Xyl-GlcA-Xyl-RboP-RboP-GalNAc-GlcNAc-Man6P-DAG1
Outputs: UDP + H+ + Matriglycan-DAG1
Location: Golgi lumen
Enzyme or catalyst: B4GAT1:LARGE [Golgi membrane], glucuronosyltransferase activity (active unit: LARGE1,2) (EC 2.4.1.17)
Where:
  Matriglycan-DAG1: with O-mannosyl-L-threonine at 367, O-mannosyl-L-threonine at 423, O-mannosyl-L-threonine at 481
References, PMID: 23125099, 12966029, 22223806
Followed by: step 10

(10) CHST10 sulfates matriglycan chain
Inputs: PAPS + Matriglycan-DAG1
Outputs: H+ + 3S-Matriglycan-DAG1 + PAP
Location: Golgi lumen
Enzyme or catalyst: CHST10 [Golgi membrane], HNK-1 sulfotransferase activity (EC 2.8.2)
Where:
  PAPS = 3'-phosphonato-5'-adenylyl sulfate(4-)
  3S-Matriglycan-DAG1: with O-mannosyl-L-threonine at 367, O-mannosyl-L-threonine at 423, O-mannosyl-L-threonine at 481
  PAP = adenosine 3',5'-bismonophosphate(4-)
References, PMID: 32149355, 38516183
Follows, from another pathway: SLC35B2,3 exchange cytosolic PAPS with Golgi PAP

(11) POMGNT1 catalyzes FKRP:FKTN:RXYLT1 formation
Inputs: FKRP dimer + FKTN + RXYLT1
Outputs: FKRP:FKTN:RXYLT1
Location: Golgi membrane
Enzyme or catalyst: POMGNT1:Mn2+, enzyme activator activity
Where:
  POMGNT1:Mn2+ = complex of Mn2+, POMGNT1
References, PMID: 27493216, 17034757

Genes (11): B4GAT1, CHST10, CRPPA, DAG1, FKRP, FKTN, LARGE1, LARGE2, POMGNT1, RXYLT1, SLC35A1

Name of the pathway: Matriglycan biosynthesis on DAG1
Reactome R-BTA-9939291

Parent pathway: DAG1 glycosylations

References, PMID: 25882296, 30578246, 38516183